One subsystem of EMBL GEMs Corynebacterium glyciniphilum AJ 3170, a genome-scale metabolic model of Corynebacterium glyciniphilum AJ 3170: 5 reactions and 3 genes.
The model file names no subsystems; reactions are grouped by the subsystem or pathway that their identifiers have in BiGG, VMH, KEGG or MetaCyc, so a group may be only a fragment of its pathway.

- H2O + 2-Methylprop-2-enoyl-CoA → (S)-3-Hydroxyisobutyryl-CoA in the cytosol. 3-hydroxyacyl-CoA dehydratase (3-hydroxyisobutyryl-CoA) (mitochondria) (EC 4.2.1.17), no gene assigned.
- H2O + Trans-2-Methylbut-2-enoyl-CoA ⇌ (S)-3-Hydroxy-2-methylbutyryl-CoA in the cytosol. 2 Methylprop 2 enoyl CoA  2 Methylbut 2 enoyl CoA (EC 4.2.1.17), encoded by WP_038549909.1 or WP_052540164.1.
- NAD+ + (S)-3-Hydroxy-2-methylbutyryl-CoA ⇌ H+ + NADH + 2-Methyl-3-acetoacetyl-CoA in the cytosol. 3 hydroxyacyl CoA dehydrogenase  2 Methylacetoacetyl CoA (EC 1.1.1.35), no gene assigned.
- CoA + 2-Methyl-3-acetoacetyl-CoA → Acetyl-CoA + Propanoyl-CoA in the cytosol. 2-Methylacetyl-CoA thiolase (EC 2.3.1.9), encoded by WP_052540119.1.
- (S)-3-Methyl-2-oxopentanoate + CoA + NAD+ → CO2 + NADH + 2-Methylbutanoyl-CoA in the cytosol. 2-oxoisovalerate dehydrogenase (acylating; 3-methyl-2-oxopentanoate) (EC 1.2.1.25), no gene assigned.

Genes: WP_038549909.1, WP_052540164.1, WP_052540119.1

Subsystem: Valine, leucine and isoleucine degradation